A KEGG organism pathway
Organism: Acetobacter pomorum (Prokaryotes > Bacteria > Alphaproteobacteria > Acetobacter)
Derived from the reference map by orthology, which does not show that the pathway is active here.
Only part of this genome's gene assignments is listed here.

Reaction sequence 1:
(1) D-Fructose 6-phosphate <=> D-Mannose 6-phosphate. D-Mannose 6-phosphate <=> D-Fructose 6-phosphate (R00772, EC 5.3.1.8). Catalysed by mannose-1-phosphate guanylyltransferase / mannose-6-phosphate isomerase: CPF11_11220.
(2) D-Mannose 6-phosphate <=> D-Mannose 1-phosphate (R01818, EC 5.4.2.8). Catalysed by phosphomannomutase: CPF11_01840.
(3) D-Mannose 1-phosphate => GDP-mannose. GTP + D-Mannose 1-phosphate <=> Diphosphate + GDP-mannose (R00885, EC 2.7.7.13). Catalysed by mannose-1-phosphate guanylyltransferase / mannose-6-phosphate isomerase: CPF11_11220.

Further reactions:
- D-Fructose => D-Fructose 6-phosphate. ATP + D-Fructose <=> ADP + D-Fructose 6-phosphate (R00760, EC 2.7.1.4). Catalysed by fructokinase: CPF11_12715.
- D-Fructose 1,6-bisphosphate => D-Fructose 6-phosphate. D-Fructose 1,6-bisphosphate + H2O <=> D-Fructose 6-phosphate + Orthophosphate (R00762, EC 3.1.3.11). Catalysed by fructose-1,6-bisphosphatase II / sedoheptulose-1,7-bisphosphatase: glpX (CPF11_09915).
- D-Fructose 1,6-bisphosphate <=> D-Glyceraldehyde 3-phosphate. D-Fructose 1,6-bisphosphate <=> Glycerone phosphate + D-Glyceraldehyde 3-phosphate (R01068, EC 4.1.2.13). Catalysed by fructose-bisphosphate aldolase, class I: CPF11_05995.
- D-Glyceraldehyde 3-phosphate <=> Glycerone phosphate (R01015, EC 5.3.1.1). Catalysed by triosephosphate isomerase (TIM): CPF11_01310.
- D-Fructose 1-phosphate <=> Glycerone phosphate + D-Glyceraldehyde (R02568, EC 4.1.2.13). Catalysed by fructose-bisphosphate aldolase, class I: CPF11_05995.
- Mannitol <=> D-Fructose. Mannitol + NAD+ <=> D-Fructose + NADH + H+ (R00868, EC 1.1.1.67). Catalysed by mannitol 2-dehydrogenase: CPF11_02285.

This pathway is Fructose and mannose metabolism - Acetobacter pomorum.
KEGG pathway apom00051
Class: Metabolism > Carbohydrate metabolism

Modules complete in this genome:
- GDP-Man biosynthesis, Fru-6P => GDP-Man (M01000)
